Thiamine metabolism - Flavobacterium indicum
KEGG pathway fin00730
Organism: Flavobacterium indicum (Prokaryotes > Bacteria > Bacteroidota > Flavobacterium)
Projected from a reference pathway through KEGG orthologs, so not all of it need apply to this organism.
Class: Metabolism > Metabolism of cofactors and vitamins

Reactions
- Thiamin monophosphate => Thiamin diphosphate. ATP + Thiamin monophosphate <=> ADP + Thiamin diphosphate (R00617, EC 2.7.4.16). Catalysed by thiamine-monophosphate kinase: thiL (KQS_13370).
- Thiamin monophosphate => Thiamine. Thiamin monophosphate + H2O <=> Thiamine + Orthophosphate (R02135, EC 3.1.3.100). Catalysed by ribosome biogenesis GTPase / thiamine phosphate phosphatase: rsgA (KQS_02540).
- Thiamine => Thiamin diphosphate. ATP + Thiamine <=> AMP + Thiamin diphosphate (R00619, EC 2.7.6.2). Catalysed by thiamine pyrophosphokinase: KQS_04375.
- Thiamin diphosphate => Thiamin monophosphate. Thiamin diphosphate + H2O <=> Thiamin monophosphate + Orthophosphate (R00615, EC 3.6.1.-). Catalysed by ribosome biogenesis GTPase / thiamine phosphate phosphatase: rsgA.
- Thiamin diphosphate => Thiamin triphosphate. Thiamin diphosphate + ADP <=> Thiamin triphosphate + AMP (R11319, EC 2.7.4.3). Catalysed by adenylate kinase: adk (KQS_02695).
- D-Glyceraldehyde 3-phosphate + Pyruvate => 1-Deoxy-D-xylulose 5-phosphate. Pyruvate + D-Glyceraldehyde 3-phosphate <=> 1-Deoxy-D-xylulose 5-phosphate + CO2 (R05636, EC 2.2.1.7). Catalysed by 1-deoxy-D-xylulose-5-phosphate synthase: dxs (KQS_01990).
- [Enzyme]-cysteine + L-Cysteine => [Enzyme]-S-sulfanylcysteine. [Enzyme]-cysteine + L-Cysteine <=> [Enzyme]-S-sulfanylcysteine + L-Alanine (R07460, EC 2.8.1.7). Catalysed by cysteine desulfurase: KQS_07295, dndA (KQS_08930).
